Organism: Rhinoptilus africanus. Proteins placed by automatic annotation (unreviewed entries).

Sub-pathway: XMP from IMP
Step 1 of 1: IMP dehydrogenase (EC 1.1.1.205). Genes: Impdh2 (RHIAFR_R11965, A0A7L1IET4)
  IMP + NAD(+) + H2O = XMP + NADH + H(+) [RHEA:11708]

Pathway: XMP biosynthesis via de novo pathway (purine metabolism) in Rhinoptilus africanus.
